One subsystem of Haecon_GEMv03_fromWorm (haecon-GEM), a genome-scale metabolic model of Haemonchus contortus: 29 reactions and 1 gene.

1. MAR02227, EC 2.3.1.85
   [ACP] + propanoyl-CoA => CoA + propanoyl-[ACP]  (cytosol)
   Genes: V3C99_017408

2. MAR02228, EC 2.3.1.85
   H+ + malonyl-[ACP] + propanoyl-[ACP] => [ACP] + 3-oxopentanoyl-[ACP] + CO2  (cytosol)
   Genes: V3C99_017408

3. MAR02229, EC 2.3.1.85
   3-oxopentanoyl-[ACP] + H+ + NADPH => 3-hydroxypentanoyl-[ACP] + NADP+  (cytosol)
   Genes: V3C99_017408

4. MAR02230, EC 2.3.1.85
   3-hydroxypentanoyl-[ACP] => (2E)-pentenoyl-[ACP] + H2O  (cytosol)
   Genes: V3C99_017408

5. MAR02231, EC 2.3.1.85
   (2E)-pentenoyl-[ACP] + H+ + NADPH => NADP+ + pentanoyl-[ACP]  (cytosol)
   Genes: V3C99_017408

6. MAR02232, EC 2.3.1.85
   H+ + malonyl-[ACP] + pentanoyl-[ACP] => [ACP] + 3-oxoheptanoyl-[ACP] + CO2  (cytosol)
   Genes: V3C99_017408

7. MAR02233, EC 2.3.1.85
   3-oxoheptanoyl-[ACP] + H+ + NADPH => 3-hydroxyheptanoyl-[ACP] + NADP+  (cytosol)
   Genes: V3C99_017408

8. MAR02234, EC 2.3.1.85
   3-hydroxyheptanoyl-[ACP] => (2E)-heptenoyl-[ACP] + H2O  (cytosol)
   Genes: V3C99_017408

9. MAR02235, EC 2.3.1.85
   (2E)-heptenoyl-[ACP] + H+ + NADPH => heptanoyl-[ACP] + NADP+  (cytosol)
   Genes: V3C99_017408

10. MAR02236, EC 2.3.1.85
   H+ + heptanoyl-[ACP] + malonyl-[ACP] => [ACP] + 3-oxononanoyl-[ACP] + CO2  (cytosol)
   Genes: V3C99_017408

11. MAR02237, EC 2.3.1.85
   3-oxononanoyl-[ACP] + H+ + NADPH => 3-hydroxynonanoyl-[ACP] + NADP+  (cytosol)
   Genes: V3C99_017408

12. MAR02238, EC 2.3.1.85
   3-hydroxynonanoyl-[ACP] => (2E)-nonenoyl-[ACP] + H2O  (cytosol)
   Genes: V3C99_017408

13. MAR02239, EC 2.3.1.85
   (2E)-nonenoyl-[ACP] + H+ + NADPH => NADP+ + nonanoyl-[ACP]  (cytosol)
   Genes: V3C99_017408

14. MAR02240, EC 2.3.1.85
   H+ + malonyl-[ACP] + nonanoyl-[ACP] => [ACP] + 3-oxoundecanoyl-[ACP] + CO2  (cytosol)
   Genes: V3C99_017408

15. MAR02241, EC 2.3.1.85
   3-oxoundecanoyl-[ACP] + H+ + NADPH => 3-hydroxyundecanoyl-[ACP] + NADP+  (cytosol)
   Genes: V3C99_017408

16. MAR02242, EC 2.3.1.85
   3-hydroxyundecanoyl-[ACP] => (2E)-undecenoyl-[ACP] + H2O  (cytosol)
   Genes: V3C99_017408

17. MAR02243, EC 2.3.1.85
   (2E)-undecenoyl-[ACP] + H+ + NADPH => NADP+ + undecanoyl-[ACP]  (cytosol)
   Genes: V3C99_017408

18. MAR02244, EC 2.3.1.85
   H+ + malonyl-[ACP] + undecanoyl-[ACP] => [ACP] + 3-oxotridecanoyl-[ACP] + CO2  (cytosol)
   Genes: V3C99_017408

19. MAR02245, EC 2.3.1.85
   3-oxotridecanoyl-[ACP] + H+ + NADPH => 3-hydroxytridecanoyl-[ACP] + NADP+  (cytosol)
   Genes: V3C99_017408

20. MAR02246, EC 2.3.1.85
   3-hydroxytridecanoyl-[ACP] => (2E)-tridecenoyl-[ACP] + H2O  (cytosol)
   Genes: V3C99_017408

21. MAR02247, EC 2.3.1.85
   (2E)-tridecenoyl-[ACP] + H+ + NADPH => NADP+ + tridecanoyl-[ACP]  (cytosol)
   Genes: V3C99_017408

22. MAR02249, EC 2.3.1.85
   H+ + malonyl-[ACP] + tridecanoyl-[ACP] => [ACP] + 3-oxopentadecanoyl-[ACP] + CO2  (cytosol)
   Genes: V3C99_017408

23. MAR02250, EC 2.3.1.85
   3-oxopentadecanoyl-[ACP] + H+ + NADPH => 3-hydroxypentadecanoyl-[ACP] + NADP+  (cytosol)
   Genes: V3C99_017408

24. MAR02251, EC 2.3.1.85
   3-hydroxypentadecanoyl-[ACP] => (2E)-pentadecenoyl-[ACP] + H2O  (cytosol)
   Genes: V3C99_017408

25. MAR02252, EC 2.3.1.85
   (2E)-pentadecenoyl-[ACP] + H+ + NADPH => NADP+ + pentadecanoyl-[ACP]  (cytosol)
   Genes: V3C99_017408

26. MAR02254, EC 2.3.1.85
   H+ + malonyl-[ACP] + pentadecanoyl-[ACP] => [ACP] + 3-oxoheptadecanoyl-[ACP] + CO2  (cytosol)
   Genes: V3C99_017408

27. MAR02255, EC 2.3.1.85
   3-oxoheptadecanoyl-[ACP] + H+ + NADPH => 3-hydroxyheptadecanoyl-[ACP] + NADP+  (cytosol)
   Genes: V3C99_017408

28. MAR02256, EC 2.3.1.85
   3-hydroxyheptadecanoyl-[ACP] => (2E)-heptadecenoyl-[ACP] + H2O  (cytosol)
   Genes: V3C99_017408

29. MAR02257, EC 2.3.1.85
   (2E)-heptadecenoyl-[ACP] + H+ + NADPH => heptadecanoyl-[ACP] + NADP+  (cytosol)
   Genes: V3C99_017408

Subsystem: Fatty acid biosynthesis (odd-chain)